Organism: Chlamydomonas reinhardtii
Source: ChlamyCyc 9.0 (computationally predicted pathway/genome database)

Reactions in order:
1. H+ + 2 pyruvate => (S)-2-acetolactate + CO2 (EC 2.2.1.6)
   enzyme: acetolactate synthase, encoded by Cre13.g567300, Cre01.g055453, Cre09.g386758; evidence: computational
2. (S)-2-acetolactate + NADPH + H+ => (2R)-2,3-dihydroxy-3-methylbutanoate + NADP+ (EC 1.1.1.86)
   enzyme: (2R)-2,3-dihydroxy-3-methylbutanoate:NADP+ oxidoreductase (isomerizing), encoded by Cre10.g434750; evidence: computational
3. (2R)-2,3-dihydroxy-3-methylbutanoate => 3-methyl-2-oxobutanoate + H2O (EC 4.2.1.9)
   enzyme: 2,3-dihydroxy-isovalerate dehydratase, encoded by Cre03.g206600; evidence: computational
4. L-glutamate + 3-methyl-2-oxobutanoate <=> L-valine + 2-oxoglutarate (EC 2.6.1.42)
   no enzyme is linked to this step in the database

Genes (5): Cre13.g567300, Cre01.g055453, Cre09.g386758, Cre10.g434750, Cre03.g206600

This is the pathway L-valine biosynthesis

Identifier: VALSYN-PWY
Pathway class: L-valine Biosynthesis
Part of: superpathway of branched chain amino acid biosynthesis
Evidence: computational

Summary:
Supporting evidence for this pathway in Chlamydomonas reinhardtii: This pathway is on the list of Common Viridiplantae Pathways (CVP) generated for the COMET project, which includes pathways that are thought to be present in all or most Viridiplantae species including algae. All UPP pathways are automatically imported into databases regardless of Pathologic predictions.

Summary from MetaCyc:

The pathway of valine biosynthesis is a four-step pathway that shares all of its steps with the parallel pathway of isoleucine biosynthesis. These entwined pathways are part of the superpathway of branched chain amino acid biosynthesis, that generates not only isoleucine and valine, but also leucine.

As a consequence of having several of its component enzymes involved in the synthesis of three different amino acids, the pathway of isoleucine biosynthesis is subject to regulation by all three amino acids. The first step in the pathway is primarily inhibited by valine, along with inhibition by isoleucine and leucine. The potential disruption this might cause to the parallel isoleucine biosynthesis pathway step using the same enzymes is resolved by upregulation of an earlier step that is unique to isoleucine biosynthesis, as explained in the L-isoleucine biosynthesis I (from threonine) summary. In this way, valine biosynthesis can be regulated independently of isoleucine biosynthesis, despite all four valine biosynthesis enzymes also participating in isoleucine biosynthesis.
